AGORA2 Pantoea agglomerans 3: Purine catabolism
Organism: Pantoea agglomerans 3
13 reactions and 16 genes.
Reactions are grouped by the subsystem they have in other AGORA2 strains.

1. 5aizc decarboxylase, EC 4.1.1.21
   5-amino-1-(5-phospho-D-ribosyl)imidazole-4-carboxylate + H+ -> 5-amino-1-(5-phospho-D-ribosyl)imidazole + CO2  (cytoplasm)
   Genes: (Pantoea_agglomerans_3__.RAST.CDS.2099 and Pantoea_agglomerans_3__.RAST.CDS.2098) or Pantoea_agglomerans_3__.RAST.CDS.2099 or Pantoea_agglomerans_3__.RAST.CDS.2098

2. Adenosine Deaminase, EC 3.5.4.4
   Adenosine + H2O + H+ -> Inosine + Ammonium  (cytoplasm)
   Genes: Pantoea_agglomerans_3__.RAST.CDS.1266

3. Purine-Nucleoside Phosphorylase (Inosine), EC 2.4.2.1, 2.4.2.15
   Inosine + phosphate <-> Hypoxanthine + alpha-D-Ribose 1-phosphate  (cytoplasm)
   Genes: Pantoea_agglomerans_3__.RAST.CDS.3681

4. Purine-Nucleoside Phosphorylase (Deoxyinosine), EC 2.4.2.1, 2.4.2.4
   Deoxyinosine + phosphate <-> 2-Deoxy-D-ribose 1-phosphate + Hypoxanthine  (cytoplasm)
   Genes: Pantoea_agglomerans_3__.RAST.CDS.3681

5. Purine-Nucleoside Phosphorylase (Deoxyadenosine), EC 2.4.2.1
   2-deoxyadenosine + phosphate <-> 2-Deoxy-D-ribose 1-phosphate + Adenine  (cytoplasm)
   Genes: Pantoea_agglomerans_3__.RAST.CDS.3681

6. Purine-Nucleoside Phosphorylase (Deoxyguanosine), EC 2.4.2.1, 2.4.2.4
   Deoxyguanosine + phosphate <-> 2-Deoxy-D-ribose 1-phosphate + Guanine  (cytoplasm)
   Genes: Pantoea_agglomerans_3__.RAST.CDS.3681

7. Guanine Deaminase, EC 3.5.4.3
   Guanine + H2O + H+ -> Ammonium + Xanthine  (cytoplasm)
   Genes: Pantoea_agglomerans_3__.RAST.CDS.3429 or Pantoea_agglomerans_3__.RAST.CDS.1140

8. Xanthine phosphoribosyltransferase, reversible, EC 2.4.2.22, 2.4.2.8
   Diphosphate + Xanthosine 5-phosphate <-> 5-Phospho-alpha-D-ribose 1-diphosphate + Xanthine  (cytoplasm)
   Genes: Pantoea_agglomerans_3__.RAST.CDS.2367 or Pantoea_agglomerans_3__.RAST.CDS.2261

9. Xanthine:NAD+ Oxidoreductase, EC 1.17.1.4
   H2O + NAD+ + Xanthine -> H+ + NADH + Urate  (cytoplasm)
   Genes: Pantoea_agglomerans_3__.RAST.CDS.4293 or ((Pantoea_agglomerans_3__.RAST.CDS.1142 or Pantoea_agglomerans_3__.RAST.CDS.1143) and Pantoea_agglomerans_3__.RAST.CDS.1141 and Pantoea_agglomerans_3__.RAST.CDS.1141)

10. urate[c]:oxygen oxidoreductase, EC 1.7.3.3
   H2O + O2 + Urate -> 5-Hydroxyisourate + Hydrogen peroxide  (cytoplasm)
   Genes: Pantoea_agglomerans_3__.RAST.CDS.2282

11. Purine-Nucleoside Phosphorylase (Guanosine), EC 2.4.2.1, 2.4.2.15
   Guanosine + phosphate <-> Guanine + alpha-D-Ribose 1-phosphate  (cytoplasm)
   Genes: Pantoea_agglomerans_3__.RAST.CDS.3681

12. adenosine hydrolase, EC 3.2.2.8
   Adenosine + H2O -> Adenine + D-ribose  (cytoplasm)
   Genes: Pantoea_agglomerans_3__.RAST.CDS.2513 or Pantoea_agglomerans_3__.RAST.CDS.3223

13. 5-Nucleotidase (IMP), EC 3.1.3.5, 3.1.3.99
   H2O + IMP -> Inosine + phosphate  (cytoplasm)
   Genes: Pantoea_agglomerans_3__.RAST.CDS.2114

Genes: Pantoea_agglomerans_3__.RAST.CDS.2099, Pantoea_agglomerans_3__.RAST.CDS.2098, Pantoea_agglomerans_3__.RAST.CDS.1266, Pantoea_agglomerans_3__.RAST.CDS.2513, Pantoea_agglomerans_3__.RAST.CDS.3223, Pantoea_agglomerans_3__.RAST.CDS.3429, Pantoea_agglomerans_3__.RAST.CDS.1140, Pantoea_agglomerans_3__.RAST.CDS.2114, Pantoea_agglomerans_3__.RAST.CDS.3681, Pantoea_agglomerans_3__.RAST.CDS.2282, Pantoea_agglomerans_3__.RAST.CDS.2367, Pantoea_agglomerans_3__.RAST.CDS.2261, Pantoea_agglomerans_3__.RAST.CDS.4293, Pantoea_agglomerans_3__.RAST.CDS.1142, Pantoea_agglomerans_3__.RAST.CDS.1143, Pantoea_agglomerans_3__.RAST.CDS.1141